Biotin biosynthesis in Chryseobacterium antibioticum

Class: Cofactor biosynthesis. Proteins placed by automatic annotation (unreviewed entries).

Sub-pathway: 7,8-diaminononanoate from 8-amino-7-oxononanoate (SAM route)
Step 1 of 1: adenosylmethionine--8-amino-7-oxononanoate transaminase (EC 2.6.1.62). Genes: bioA (HHL23_02045, A0A7Y0FQG9)
  (8S)-8-amino-7-oxononanoate + S-adenosyl-L-methionine = S-adenosyl-4-methylsulfanyl-2-oxobutanoate + (7R,8S)-7,8-diammoniononanoate [RHEA:16861]

Sub-pathway: biotin from 7,8-diaminononanoate
Step 1 of 2: dethiobiotin synthase (EC 6.3.3.3). Genes: bioD (HHL23_02055, A0A7Y0AJP2)
  (7R,8S)-7,8-diammoniononanoate + CO2 + ATP = (4R,5S)-dethiobiotin + ADP + phosphate + 3 H(+) [RHEA:15805]
  (7R,8S)-8-amino-7-(carboxyamino)nonanoate + ATP = (4R,5S)-dethiobiotin + ADP + phosphate + H(+) [RHEA:63684]
Step 2 of 2: biotin synthase (EC 2.8.1.6). Genes: bioB (HHL23_02050, A0A7Y0AJX6)
  (4R,5S)-dethiobiotin + (sulfur carrier)-SH + 2 reduced [2Fe-2S]-[ferredoxin] + 2 S-adenosyl-L-methionine = (sulfur carrier)-H + biotin + 2 5'-deoxyadenosine + 2 L-methionine + 2 oxidized [2Fe-2S]-[ferredoxin] [RHEA:22060]
